# Biosynthesis of various antibiotics - Pseudobacillus badius
KEGG pathway bbad00998
Organism: Pseudobacillus badius (Prokaryotes > Bacteria > Bacilli > Pseudobacillus)
The steps and any description are KEGG's general ones. This genome's genes are matched to them by orthology.
Class: Metabolism > Biosynthesis of other secondary metabolites

Reactions:
- Anthraniloyl-CoA => 2-Methylquinolin-4-ol. Anthraniloyl-CoA + 2 Malonyl-CoA <=> 2-Methylquinolin-4-ol + 3 CO2 + 3 CoA (R12049, EC 2.3.1.-). Catalysed by acyl carrier protein: acpP (K7T73_06065).
- O-Phospho-L-serine => N-[(2S)-2-Amino-2-carboxyethyl]-L-glutamate. O-Phospho-L-serine + L-Glutamate <=> N-[(2S)-2-Amino-2-carboxyethyl]-L-glutamate + Orthophosphate (R11705, EC 2.5.1.140). Catalysed by N-(2-amino-2-carboxyethyl)-L-glutamate synthase: sbnA (K7T73_21450).
- N-[(2S)-2-Amino-2-carboxyethyl]-L-glutamate => L-2,3-Diaminopropanoate. N-[(2S)-2-Amino-2-carboxyethyl]-L-glutamate + NAD+ + H2O <=> 2-Oxoglutarate + L-2,3-Diaminopropanoate + NADH + H+ (R11655, EC 1.5.1.51). Catalysed by N-[(2S)-2-amino-2-carboxyethyl]-L-glutamate dehydrogenase: sbnB (K7T73_21445).
